Ribosome 50S subunit in Polynucleobacter asymbioticus QLW-P1DMWA-1

Genome GCF_000016345.1 (Betaproteobacteria); 33 of 33 orthologous groups present.

- RplA, Ribosomal protein L1 (COG0081): PNUC_RS00265 (WP_011901891.1, 233 aa)
- RplB, Ribosomal protein L2 (COG0090): PNUC_RS00330 (WP_011901903.1, 276 aa)
- RplC, Ribosomal protein L3 (COG0087): PNUC_RS00315 (WP_011901900.1, 218 aa)
- RplD, Ribosomal protein L4 (COG0088): PNUC_RS00320 (WP_011901901.1, 206 aa)
- RplE, Ribosomal protein L5 (COG0094): PNUC_RS00375 (WP_011901912.1, 180 aa)
- RplF, Ribosomal protein L6P/L9E (COG0097): PNUC_RS00390 (WP_011901915.1, 177 aa)
- RplI, Ribosomal protein L9 (COG0359): PNUC_RS02220 (WP_011902268.1, 150 aa)
- RplJ, Ribosomal protein L10 (COG0244): PNUC_RS00270 (WP_011901892.1, 215 aa)
- RplK, Ribosomal protein L11 (COG0080): PNUC_RS00260 (WP_011901890.1, 143 aa)
- RplL, Ribosomal protein L7/L12 (COG0222): PNUC_RS00275 (WP_011901893.1, 124 aa)
- RplM, Ribosomal protein L13 (COG0102): PNUC_RS09780 (WP_011903721.1, 142 aa)
- RplN, Ribosomal protein L14 (COG0093): PNUC_RS00365 (WP_011901910.1, 122 aa)
- RplO, Ribosomal protein L15 (COG0200): PNUC_RS00410 (WP_011901919.1, 146 aa)
- RplP, Ribosomal protein L16/L10AE (COG0197): PNUC_RS00350 (WP_011901907.1, 137 aa)
- RplQ, Ribosomal protein L17 (COG0203): PNUC_RS00450 (WP_011901926.1, 129 aa)
- RplR, Ribosomal protein L18 (COG0256): PNUC_RS00395 (WP_011901916.1, 117 aa)
- RplS, Ribosomal protein L19 (COG0335): PNUC_RS02710 (WP_011902365.1, 129 aa)
- RplT, Ribosomal protein L20 (COG0292): PNUC_RS04330 (WP_011902675.1, 121 aa)
- RplU, Ribosomal protein L21 (COG0261): PNUC_RS01040 (WP_011902040.1, 103 aa)
- RplV, Ribosomal protein L22 (COG0091): PNUC_RS00340 (WP_199920176.1, 110 aa)
- RplW, Ribosomal protein L23 (COG0089): PNUC_RS00325 (WP_011901902.1, 104 aa)
- RplX, Ribosomal protein L24 (COG0198): PNUC_RS00370 (WP_011901911.1, 102 aa)
- RplY, Ribosomal protein L25 (general stress protein Ctc) (COG1825): PNUC_RS09960 (WP_011903756.1, 213 aa)
- RpmA, Ribosomal protein L27 (COG0211): PNUC_RS01045 (WP_011902041.1, 86 aa)
- RpmB, Ribosomal protein L28 (COG0227): PNUC_RS09015 (WP_011903570.1, 77 aa)
- RpmC, Ribosomal protein L29 (COG0255): PNUC_RS00355 (WP_048812032.1, 64 aa)
- RpmD, Ribosomal protein L30/L7E (COG1841): PNUC_RS00405 (WP_011901918.1, 62 aa)
- RpmE, Ribosomal protein L31 (COG0254): PNUC_RS06865 (WP_011903148.1, 115 aa)
- RpmF, Ribosomal protein L32 (COG0333): PNUC_RS02075 (WP_011902241.1, 59 aa)
- RpmG, Ribosomal protein L33 (COG0267): PNUC_RS09020 (WP_011903571.1, 55 aa)
- RpmH, Ribosomal protein L34 (COG0230): PNUC_RS10805 (WP_011903922.1, 44 aa)
- RpmI, Ribosomal protein L35 (COG0291): PNUC_RS04325 (WP_011902674.1, 65 aa)
- RpmJ, Ribosomal protein L36 (COG0257): PNUC_RS00425 (WP_012357167.1, 38 aa)
